CTP biosynthesis via de novo pathway in Lophotis ruficrista

Class: Pyrimidine metabolism. Proteins placed by automatic annotation (unreviewed entries).

Sub-pathway: CTP from UDP
Step 2 of 2: CTP synthase (glutamine hydrolyzing) (EC 6.3.4.2). Genes: Ctps2 (LOPRUF_R00174, A0A7K8JN36), Ctps1 (LOPRUF_R02885, A0A7K8KF82)
  UTP + L-glutamine + ATP + H2O = CTP + L-glutamate + ADP + phosphate + 2 H(+) [RHEA:26426]
